Butanoate metabolism in Reichenbachiella faecimaris DSM 26133
Subsystem of EMBL GEMs Reichenbachiella faecimaris DSM 26133, a genome-scale metabolic model of Reichenbachiella faecimaris DSM 26133. It holds 3 reactions and 3 genes.
The model file names no subsystems; reactions are grouped by the subsystem or pathway that their identifiers have in BiGG, VMH, KEGG or MetaCyc, so a group may be only a fragment of its pathway.

1. Acetoin dehydrogenase (ACTD), EC 1.1.1.303
   NAD+ + R Acetoin => H+ + NADH + Diacetyl  (cytosol)
   Genes: WP_084371128.1

2. Acetoin dehydrogenase (ACTDa)
   NADP+ + R Acetoin => H+ + NADPH + Diacetyl  (cytosol)
   Genes: WP_084371128.1

3. HCO3 equilibration reaction (HCO3E), EC 4.2.1.1
   CO2 + H2O <=> H+ + Bicarbonate  (cytosol)
   Genes: WP_084370385.1 or WP_084373865.1 (can also be spontaneous)

Genes: WP_084371128.1, WP_084370385.1, WP_084373865.1